Nicotinate and nicotinamide metabolism - Brevundimonas albigilva
KEGG pathway balb00760
Organism: Brevundimonas albigilva (Prokaryotes > Bacteria > Alphaproteobacteria > Brevundimonas)
Derived from the reference map by orthology, which does not show that the pathway is active here.
Class: Metabolism > Metabolism of cofactors and vitamins

NAD biosynthesis, aspartate => quinolinate => NAD (module M00115, complete in this genome):
1) L-Aspartate => Iminoaspartate. L-Aspartate + Oxygen <=> Iminoaspartate + Hydrogen peroxide (R00481, EC 1.4.3.16). Catalysed by L-aspartate oxidase: M8231_05205.
2) Iminoaspartate => Quinolinate. Quinolinate + 2 H2O + Orthophosphate <=> Iminoaspartate + Glycerone phosphate (R04292, EC 2.5.1.72). Catalysed by quinolinate synthase: nadA (M8231_05195).
3) Quinolinate => Nicotinate D-ribonucleotide. Nicotinate D-ribonucleotide + Diphosphate + CO2 <=> Quinolinate + 5-Phospho-alpha-D-ribose 1-diphosphate (R03348, EC 2.4.2.19). Catalysed by nicotinate-nucleotide pyrophosphorylase (carboxylating): nadC (M8231_05210).
4) Nicotinate D-ribonucleotide <=> Deamino-NAD+. ATP + Nicotinate D-ribonucleotide <=> Diphosphate + Deamino-NAD+ (R03005, EC 2.7.7.18). Catalysed by nicotinate-nucleotide adenylyltransferase: M8231_00370.
5) Deamino-NAD+ => NAD+. ATP + Deamino-NAD+ + L-Glutamine + H2O <=> AMP + Diphosphate + NAD+ + L-Glutamate (R00257, EC 6.3.5.1). Catalysed by NAD+ synthase (glutamine-hydrolysing): M8231_07705.

Further reactions:
Succinate semialdehyde => Succinate. Succinate semialdehyde + NAD+ + H2O <=> Succinate + NADH + H+ (R00713, EC 1.2.1.16). Catalysed by succinate-semialdehyde dehydrogenase / glutarate-semialdehyde dehydrogenase: M8231_15900.
Succinate semialdehyde => Succinate. Succinate semialdehyde + NADP+ + H2O <=> Succinate + NADPH + H+ (R00714, EC 1.2.1.16, 1.2.1.79). Catalysed by succinate-semialdehyde dehydrogenase / glutarate-semialdehyde dehydrogenase: M8231_15900.
Nicotinate D-ribonucleotide <=> Nicotinate. Nicotinate D-ribonucleotide + Diphosphate + ADP + Orthophosphate <=> Nicotinate + 5-Phospho-alpha-D-ribose 1-diphosphate + ATP + H2O + H+ (R01724, EC 6.3.4.21). Catalysed by nicotinate phosphoribosyltransferase: M8231_07950.
Nicotinate D-ribonucleotide => Nicotinate D-ribonucleoside. Nicotinate D-ribonucleotide + H2O <=> Nicotinate D-ribonucleoside + Orthophosphate (R03346, EC 3.1.3.5). Catalysed by 5'/3'-nucleotidase: surE (M8231_06475).
Deamino-NAD+ => Nicotinate D-ribonucleotide. Deamino-NAD+ + H2O <=> AMP + Nicotinate D-ribonucleotide (R03004, EC 3.6.1.22, 3.6.1.9). Catalysed by NAD+ diphosphatase: nudC (M8231_11615); nucleoside triphosphate diphosphatase: mazG (M8231_07855).
Nicotinamide => Nicotinate. Nicotinamide + H2O <=> Nicotinate + Ammonia (R01268, EC 3.5.1.19). Catalysed by nicotinamidase/pyrazinamidase: pncA (M8231_09980).
NAD+ => Nicotinamide D-ribonucleotide. NAD+ + H2O <=> AMP + Nicotinamide D-ribonucleotide (R00103, EC 3.6.1.22, 3.6.1.9). Catalysed by NAD+ diphosphatase: nudC; nucleoside triphosphate diphosphatase: mazG.
Nicotinamide D-ribonucleotide <=> NAD+. ATP + Nicotinamide D-ribonucleotide <=> Diphosphate + NAD+ (R00137, EC 2.7.7.18). Catalysed by nicotinate-nucleotide adenylyltransferase: M8231_00370.
NAD+ => NADP+. ATP + NAD+ <=> ADP + NADP+ (R00104, EC 2.7.1.23). Catalysed by NAD+ kinase: M8231_06395.
NAD+ => Nicotinamide. NAD+ + Histone N6-acetyl-L-lysine + H2O <=> Nicotinamide + Histone-L-lysine + O-Acetyl-ADP-ribose + H+ (R10633, EC 2.3.1.286). Catalysed by NAD-dependent protein deacetylase/lipoamidase: M8231_10575.
NAD+ => Nicotinamide. NAD+ + Protein N6-acetyl-L-lysine + H2O <=> Nicotinamide + Protein lysine + O-Acetyl-ADP-ribose + H+ (R10634, EC 2.3.1.286). Catalysed by NAD-dependent protein deacetylase/lipoamidase: M8231_10575.
NAD+ <=> NADP+. NADPH + NAD+ + H+ <=> NADP+ + NADH + H+ (R13176, EC 7.1.1.1). Catalysed by proton-translocating NAD(P)+ transhydrogenase subunit alpha: M8231_10850, M8231_10855; proton-translocating NAD(P)+ transhydrogenase subunit beta: M8231_10840.
Nicotinamide D-ribonucleotide => Nicotinate D-ribonucleotide. Nicotinamide D-ribonucleotide + H2O <=> Nicotinate D-ribonucleotide + Ammonia (R02322, EC 3.5.1.42). Catalysed by nicotinamide-nucleotide amidase: M8231_07915.
Nicotinamide D-ribonucleotide => Nicotinamide-beta-riboside. Nicotinamide D-ribonucleotide + H2O <=> Nicotinamide-beta-riboside + Orthophosphate (R02323, EC 3.1.3.5). Catalysed by 5'/3'-nucleotidase: surE.

Modules complete in this genome:
NAD biosynthesis, aspartate => quinolinate => NAD (M00115)
